# Base excision repair - Providencia manganoxydans
KEGG pathway pmag03410
Organism: Providencia manganoxydans (Prokaryotes > Bacteria > Enterobacteria > Providencia)
Genes are placed on KEGG's reference pathway by orthology. The organism may not use every step.
Only part of this genome's gene assignments is listed here.
Class: Genetic Information Processing > Replication and repair

Base excision repair (BER) is the predominant DNA damage repair pathway for the processing of small base lesions, derived from oxidation and alkylation damages. BER is normally defined as DNA repair initiated by lesion-specific DNA glycosylases and completed by either of the two sub-pathways: short-patch BER where only one nucleotide is replaced and long-patch BER where 2-13 nucleotides are replaced. Each sub-pathway of BER relies on the formation of protein complexes that assemble at the site of the DNA lesion and facilitate repair in a coordinated fashion. This process of complex formation appears to provide an increase in specificity and efficiency to the BER pathway, thereby facilitating the maintenance of genome integrity by preventing the accumulation of highly toxic repair intermediates.

Genes:
* xthA (JI723_09655): exodeoxyribonuclease III [K01142; EC 3.1.11.2]
* nfo (JI723_08610): deoxyribonuclease IV [K01151; EC 3.1.21.2]
* JI723_01750: DNA-3-methyladenine glycosylase I [K01246; EC 3.2.2.20]
* JI723_01445: DNA-3-methyladenine glycosylase 2 [K01247; EC 3.2.2.21]
* ligA (JI723_07490): NAD-dependent DNA ligase LigA [K01972; EC 6.5.1.2]
* polA (JI723_01880): DNA polymerase I [K02335; EC 2.7.7.7]
* mutY (JI723_04555): A/G-specific adenine glycosylase [K03575; EC 3.2.2.31]
* ung (JI723_07080): uracil-DNA glycosylase [K03648; EC 3.2.2.27]
* recJ (JI723_06580): single-stranded-DNA-specific exonuclease RecJ [K07462; EC 3.1.-.-]
* mutM (JI723_19540): bifunctional DNA-formamidopyrimidine glycosylase/DNA-(apurinic or apyrimidinic site) lyase [K10563; EC 3.2.2.23, 4.2.99.18]
* nth (JI723_09965): endonuclease III [K10773; EC 3.2.2.-, 4.2.99.18]
